Organism: Actinomyces johnsonii F0542. Proteins placed by automatic annotation (unreviewed entries).

Sub-pathway: phenylpyruvate from prephenate
Step 1 of 1: prephenate dehydratase (EC 4.2.1.51). Genes: pheA (HMPREF1979_02263, U1QKP4)
  prephenate + H(+) = 3-phenylpyruvate + CO2 + H2O [RHEA:21648]

Pathway: L-phenylalanine biosynthesis (amino-acid biosynthesis) in Actinomyces johnsonii F0542.
